Protein lipoylation via endogenous pathway in Microbacterium pygmaeum

Class: Protein modification. Proteins placed by automatic annotation (unreviewed entries).

Sub-pathway: protein N(6)-(lipoyl)lysine from octanoyl-[acyl-carrier-protein]
Step 1 of 2: lipoyl(octanoyl) transferase (EC 2.3.1.181). Genes: lipB (SAMN04489810_2273, A0A1G8A5I4)
  octanoyl-[ACP] + L-lysyl-[protein] = N(6)-octanoyl-L-lysyl-[protein] + holo-[ACP] + H(+) [RHEA:17665]
Step 2 of 2: lipoyl synthase (EC 2.8.1.8). Genes: lipA (SAMN04489810_2272, A0A1G8A5D6)
  [[Fe-S] cluster scaffold protein carrying a second [4Fe-4S](2+) cluster] + N(6)-octanoyl-L-lysyl-[protein] + 2 oxidized [2Fe-2S]-[ferredoxin] + 2 S-adenosyl-L-methionine + 4 H(+) = [[Fe-S] cluster scaffold protein] + N(6)-[(R)-dihydrolipoyl]-L-lysyl-[protein] + 4 Fe(3+) + 2 hydrogen sulfide + 2 5'-deoxyadenosine + 2 L-methionine + 2 reduced [2Fe-2S]-[ferredoxin] [RHEA:16585]
